L-isoleucine biosynthesis in Candidatus Carsonella ruddii (Diaphorina cf. continua)

Class: Amino-acid biosynthesis. Proteins placed by automatic annotation (unreviewed entries).

Sub-pathway: L-isoleucine from 2-oxobutanoate
Step 2 of 4: ketol-acid reductoisomerase (NADP(+)) (EC 1.1.1.86); ketol-acid reductoisomerase [NAD(P)(+)] (EC 1.1.1.383). Genes: ilvC (CRDco_1390, A0A7R6VYK3)
  (2R)-2,3-dihydroxy-3-methylbutanoate + NADP(+) = (2S)-2-acetolactate + NADPH + H(+) [RHEA:22068]
  (2R,3R)-2,3-dihydroxy-3-methylpentanoate + NADP(+) = (S)-2-ethyl-2-hydroxy-3-oxobutanoate + NADPH + H(+) [RHEA:13493]
